A KEGG organism pathway
Organism: Metapseudomonas otitidis (Prokaryotes > Bacteria > other Gammaproteobacteria > Metapseudomonas)
Genes are placed on KEGG's reference pathway by orthology. The organism may not use every step.

Reactions:
* N6-Hydroxy-L-lysine => N6-Acetyl-N6-hydroxy-L-lysine. Acetyl-CoA + N6-Hydroxy-L-lysine <=> CoA + N6-Acetyl-N6-hydroxy-L-lysine (R03168, EC 2.3.1.102). Catalysed by acetyl CoA:N6-hydroxylysine acetyl transferase: PtoMrB4_26010.
* Links L-Aspartate 4-semialdehyde and L-2,4-Diaminobutanoate. L-Glutamate + L-Aspartate 4-semialdehyde <=> 2-Oxoglutarate + L-2,4-Diaminobutanoate (R06977, EC 2.6.1.76). Catalysed by diaminobutyrate-2-oxoglutarate transaminase: pvdH (PtoMrB4_30960).

Other genes on the map:
* pvdA (PtoMrB4_31390): L-ornithine N(5)-monooxygenase [K10531; EC 1.14.13.195, 1.14.13.196]

This pathway is Biosynthesis of various siderophores - Metapseudomonas otitidis.
KEGG pathway poj00975
Class: Metabolism > Biosynthesis of other secondary metabolites
